Organism: Saccharopolyspora rhizosphaerae. Proteins placed by automatic annotation (unreviewed entries).

Other members. Genes: rfbD (EIL87_23950, A0A426JI22)

Pathway: dTDP-L-rhamnose biosynthesis (carbohydrate biosynthesis) in Saccharopolyspora rhizosphaerae.
